One subsystem of EMBL GEMs Sharpea azabuensis DSM 18934, a genome-scale metabolic model of Sharpea azabuensis DSM 18934: 6 reactions and 3 genes.
The model file names no subsystems; reactions are grouped by the subsystem or pathway that their identifiers have in BiGG, VMH, KEGG or MetaCyc, so a group may be only a fragment of its pathway.

1. 3 4 dihydroxyphenylacetate 2 3 dioxygenase, EC 1.13.11.15
   O2 + 3-4-Dihydroxyphenylacetate => H+ + 2-Hydroxy-5-carboxymethylmuconate-Semialdehyde  (cytosol)
   Genes: amrA

2. 4 carboxy 2 hydroxymuconate 6 semialdehyde dehydrogenase, EC 1.2.1.60
   H2O + Nicotinamide adenine dinucleotide + 2-Hydroxy-5-carboxymethylmuconate-Semialdehyde => 2 H+ + Nicotinamide adenine dinucleotide - reduced + 5-Carboxymethyl-2-hydroxymuconate  (cytosol)
   Genes: T529_RS0102345

3. 5 carboxymethyl 2 hydroxymuconate delta isomerase, EC 5.3.3.10
   5-Carboxymethyl-2-hydroxymuconate => 5-Carboxy-2-oxohept-3-enedioate  (cytosol)

4. 5 carboxy 2 oxohept 3 enedioate decarboxylation
   H+ + 5-Carboxy-2-oxohept-3-enedioate => CO2 + 2-Hydroxyhepta-2-4-dienedioate  (cytosol)
   Genes: WP_081823094.1

5. 2hh24dd hydratase
   H2O + 2-Hydroxyhepta-2-4-dienedioate => 4-Hydroxy-2-ketopimelate  (cytosol)

6. 4h2kpi Lyase, EC 4.1.2.52
   4-Hydroxy-2-ketopimelate => Pyruvate + Succinic semialdehyde  (cytosol)

Subsystem: 4 hydroxyphenylacetate catabolism